S-adenosyl-L-methionine biosynthesis in Allobosea lupini

Class: Amino-acid biosynthesis. Proteins placed by automatic annotation (unreviewed entries).

Other members. Genes: SAMN04515666_104499 (A0A1H7RQY8)
